L-isoleucine biosynthesis in Candidatus Tachikawaea gelatinosa

Class: Amino-acid biosynthesis. Proteins placed by automatic annotation (unreviewed entries).

Sub-pathway: 2-oxobutanoate from L-threonine
Step 1 of 1: threonine ammonia-lyase (EC 4.3.1.19). Genes: ilvA (TGUWTKB_1610, A0A090BWD4)
  L-threonine = 2-oxobutanoate + NH4(+) [RHEA:22108]

Sub-pathway: L-isoleucine from 2-oxobutanoate
Step 1 of 4: acetolactate synthase (EC 2.2.1.6). Genes: ilvH (TGUWTKB_2240, A0A090AJ54), ilvI (TGUWTKB_2250, A0A090ALF5)
  2 pyruvate + H(+) = (2S)-2-acetolactate + CO2 [RHEA:25249]
Step 2 of 4: ketol-acid reductoisomerase (NADP(+)) (EC 1.1.1.86); ketol-acid reductoisomerase [NAD(P)(+)] (EC 1.1.1.383). Genes: ilvC (TGUWTKB_1620, A0A090AQ16)
  (2R)-2,3-dihydroxy-3-methylbutanoate + NADP(+) = (2S)-2-acetolactate + NADPH + H(+) [RHEA:22068]
Step 3 of 4: dihydroxy-acid dehydratase (EC 4.2.1.9). Genes: ilvD (TGUWTKB_1600, A0A090ARJ6)
  (2R,3R)-2,3-dihydroxy-3-methylpentanoate = (S)-3-methyl-2-oxopentanoate + H2O [RHEA:27694]
  (2R)-2,3-dihydroxy-3-methylbutanoate = 3-methyl-2-oxobutanoate + H2O [RHEA:24809]
